DTTP biosynthesis in Leptospira kanakyensis

Class: Pyrimidine metabolism. Proteins placed by automatic annotation (unreviewed entries).

Member: thymidylate synthase (FAD) (EC 2.1.1.148). Genes: thyX (EHQ18_10875, A0A6N4QCY7)
  dUMP + (6R)-5,10-methylene-5,6,7,8-tetrahydrofolate + NADPH + H(+) = dTMP + (6S)-5,6,7,8-tetrahydrofolate + NADP(+) [RHEA:29043]
